# Protein modification > targeting peptide maturation > endomembrane system > gamma secretase complex > component APH1

Organism: Oryza sativa Japonica Group
Source: MapMan bin assignment (MapMan store resource 541)

Genes assigned to this bin (1):
- LOC4328988 (gamma-secretase subunit APH1-like)

Identifier: 18.11.1.5.4
Parent bin: Protein modification > targeting peptide maturation > endomembrane system > gamma secretase complex
